Organism: Cotesia congregata. Proteins placed by automatic annotation (unreviewed entries).

Other members. Genes: HICCMSTLAB_LOCUS12563 (A0A8J2HQE2), HICCMSTLAB_LOCUS4582 (A0A8J2MIH6)

Pathway: L-lysine degradation via saccharopine pathway (amino-acid degradation) in Cotesia congregata.
